Root gravitropism

Organism: Pinus taeda
Source: Plant Reactome R-PTA-9928372; GO: gravitropism (GO:0009630)

Inferred computationally, by protein orthology, from the curated rice pathway; names of forms and residue numbers follow that pathway's proteins.

Part of: Gravitropism under normal or artificial gravity environments
Contains the pathways:
- Starch biosynthesis
- Polar auxin transport
- Root angle formation: elongation and curvature response

Genes (sub-pathways included) (38): PITA_000002065-RA, PITA_000003882-RA, PITA_000004267-RA, PITA_000005513-RA, PITA_000005708-RA, PITA_000005995-RA, PITA_000006000-RA, PITA_000006004-RA, PITA_000006695-RA, PITA_000008901-RA, PITA_000009432-RA, PITA_000012975-RA, PITA_000013100-RA, PITA_000013893-RA, PITA_000015776-RA, PITA_000021840-RA, PITA_000021859-RA, PITA_000023314-RA, PITA_000024726-RA, PITA_000026776-RA, PITA_000028249-RA, PITA_000031226-RA, PITA_000034448-RA, PITA_000034459-RA, PITA_000037996-RA, PITA_000038490-RA, PITA_000044196-RA, PITA_000046447-RA, PITA_000048159-RA, PITA_000049616-RA, PITA_000057850-RA, PITA_000063505-RA, PITA_000063673-RA, PITA_000078193-RA, PITA_000080499-RA, PITA_000082551-RA, PITA_000085516-RA, PITA_000088547-RA
Oryza sativa Japonica Group genes: CPK13, CPK5, RBOHE, RBOHF